Organism: Mycobacterium marinum M, genome GCF_000018345.1 (Actinomycetota); 4 of 12 orthologous groups of one pathway present.

- CpaB, Flp/Tad pilus assembly protein CpaB/RcpC (COG3745): MMAR_RS22675 (WP_012396076.1, 219 aa)
- CpaE, Flp/Tad pilus assembly ATPase CpaE/TadZ, contains N-terminal REC/TadZ_N domain (COG4963): MMAR_RS25835 (WP_085979930.1, 353 aa)
- CpaF, Flp/Tad pilus assembly ATPase CpaF/TadA (COG4962): MMAR_RS25830 (WP_012396663.1, 389 aa)
- TadB, Flp/Tad pilus assembly platform protein TadB (COG4965): MMAR_RS25825 (WP_012396662.1, 267 aa)
Not found in this genome: CpaA (COG4960), CpaC (COG4964), Flp (COG3847), RcpB (COG6008), TadC (COG2064), TadD (COG5010), TadE (COG4961), TadF (COG6007)

Pathway or system: Flp/Tad pili.
